Acetyl-CoA biosynthesis in Mycoplasma amphoriforme A39

Class: Metabolic intermediate biosynthesis. Proteins placed by automatic annotation (unreviewed entries).

Sub-pathway: acetyl-CoA from acetate
Step 1 of 2: acetate kinase (EC 2.7.2.1). Genes: ackA (MAMA39_00500, A0A292IHL5)
  acetate + ATP = acetyl phosphate + ADP [RHEA:11352]
